Thiamine diphosphate biosynthesis in Pseudomonas mangiferae

Class: Cofactor biosynthesis. Proteins placed by automatic annotation (unreviewed entries).

Sub-pathway: thiamine phosphate from 4-amino-2-methyl-5-diphosphomethylpyrimidine and 4-methyl-5-(2-phosphoethyl)-thiazole
Step 1 of 1: thiamine phosphate synthase (EC 2.5.1.3). Genes: thiE (FM069_14145, A0A553GXQ4)
  2-(2-carboxy-4-methylthiazol-5-yl)ethyl phosphate + 4-amino-2-methyl-5-(diphosphooxymethyl)pyrimidine + 2 H(+) = thiamine phosphate + CO2 + diphosphate [RHEA:47848]
  2-[(2R,5Z)-2-carboxy-4-methylthiazol-5(2H)-ylidene]ethyl phosphate + 4-amino-2-methyl-5-(diphosphooxymethyl)pyrimidine + 2 H(+) = thiamine phosphate + CO2 + diphosphate [RHEA:47844]
  4-methyl-5-(2-phosphooxyethyl)-thiazole + 4-amino-2-methyl-5-(diphosphooxymethyl)pyrimidine + H(+) = thiamine phosphate + diphosphate [RHEA:22328]

Sub-pathway: thiamine diphosphate from thiamine phosphate
Step 1 of 1: thiamine-phosphate kinase (EC 2.7.4.16). Genes: thiL (FM069_19420, A0A553GUA8)
  thiamine phosphate + ATP = thiamine diphosphate + ADP [RHEA:15913]

Not placed at a step:
Member: tRNA uracil 4-sulfurtransferase (EC 2.8.1.4). Genes: thiI (FM069_11660, A0A553GYS8)
  [ThiI sulfur-carrier protein]-S-sulfanyl-L-cysteine + a uridine in tRNA + 2 reduced [2Fe-2S]-[ferredoxin] + ATP + H(+) = [ThiI sulfur-carrier protein]-L-cysteine + a 4-thiouridine in tRNA + 2 oxidized [2Fe-2S]-[ferredoxin] + AMP + diphosphate [RHEA:24176]
  [ThiS sulfur-carrier protein]-C-terminal Gly-Gly-AMP + S-sulfanyl-L-cysteinyl-[cysteine desulfurase] + AH2 = [ThiS sulfur-carrier protein]-C-terminal-Gly-aminoethanethioate + L-cysteinyl-[cysteine desulfurase] + A + AMP + 2 H(+) [RHEA:43340]
Member: phosphomethylpyrimidine synthase (EC 4.1.99.17). Genes: thiC (FM069_14910, A0A553GX26)
  5-amino-1-(5-phospho-beta-D-ribosyl)imidazole + S-adenosyl-L-methionine = 4-amino-2-methyl-5-(phosphooxymethyl)pyrimidine + CO + 5'-deoxyadenosine + formate + L-methionine + 3 H(+) [RHEA:24840]
Member: thiazole synthase (EC 2.8.1.10). Genes: thiG (FM069_16930, A0A553GVP8)
  [ThiS sulfur-carrier protein]-C-terminal-Gly-aminoethanethioate + 2-iminoacetate + 1-deoxy-D-xylulose 5-phosphate = [ThiS sulfur-carrier protein]-C-terminal Gly-Gly + 2-[(2R,5Z)-2-carboxy-4-methylthiazol-5(2H)-ylidene]ethyl phosphate + 2 H2O + H(+) [RHEA:26297]
Other members. Genes: FM069_14140 (A0A553GXN9), thiO (FM069_02820, A0A553H315)
